One subsystem of Photobacterium_phosphoreum_S17_bc13_testmultiplegenomes (TheMEMOLab/SalmonMicrobialGenomeAtlas_SMGA), a genome-scale metabolic model of Photobacterium phosphoreum: 3 reactions and 1 gene.

1. Myo-Inositol 1-Phosphatase, EC 3.1.3.25
   H2O + 1D-myo-inositol 1-phosphate(2-) → myo-inositol + phosphate  (cytosol)
   Genes: Photobacterium_phosphoreum_S17_bc13__testmultiplegenomes.RAST.CDS.2651

2. Myo-Inositol 3-Phosphatase, EC 3.1.3.25
   H2O + 1D-myo-inositol 3-phosphate(2-) → myo-inositol + phosphate  (cytosol)
   Genes: Photobacterium_phosphoreum_S17_bc13__testmultiplegenomes.RAST.CDS.2651

3. Myo-Inositol 4-Phosphatase, EC 3.1.3.25
   H2O + 1D-myo-inositol 4-phosphate(2-) → myo-inositol + phosphate  (cytosol)
   Genes: Photobacterium_phosphoreum_S17_bc13__testmultiplegenomes.RAST.CDS.2651

Subsystem: Inositol phosphate metabolism